# Methane metabolism - Eremothecium cymbalariae
KEGG pathway erc00680
Organism: Eremothecium cymbalariae (Eukaryotes > Fungi > Ascomycetes > Saccharomycetes)
Genes are placed on KEGG's reference pathway by orthology. The organism may not use every step.
Only part of this genome's gene assignments is listed here.
Class: Metabolism > Energy metabolism

Serine biosynthesis, glycerate-3P => serine (module M00020, complete in this genome):
(1) 3-Phospho-D-glycerate => 3-Phosphonooxypyruvate. 3-Phospho-D-glycerate + NAD+ <=> 3-Phosphonooxypyruvate + NADH + H+ (R01513, EC 1.1.1.95). Catalysed by D-3-phosphoglycerate dehydrogenase / 2-oxoglutarate reductase: Ecym_8022.
(2) 3-Phosphonooxypyruvate => O-Phospho-L-serine. O-Phospho-L-serine + 2-Oxoglutarate <=> 3-Phosphonooxypyruvate + L-Glutamate (R04173, EC 2.6.1.52). Catalysed by phosphoserine aminotransferase: Ecym_3103.
(3) O-Phospho-L-serine => L-Serine. O-Phospho-L-serine + H2O <=> L-Serine + Orthophosphate (R00582, EC 3.1.3.3). Catalysed by phosphoserine phosphatase: Ecym_7387.

Formaldehyde assimilation, xylulose monophosphate pathway (module M00344, partly present):
(1) Formaldehyde => Glycerone. Reaction R01440.
(2) Glycerone => Glycerone phosphate. ATP + Glycerone <=> ADP + Glycerone phosphate (R01011, EC 2.7.1.29). Catalysed by triose/dihydroxyacetone kinase / FAD-AMP lyase (cyclizing): Ecym_1148.
(3) Glycerone phosphate <=> D-Fructose 1,6-bisphosphate. D-Fructose 1,6-bisphosphate <=> Glycerone phosphate + D-Glyceraldehyde 3-phosphate (R01068, EC 4.1.2.13). Catalysed by fructose-bisphosphate aldolase, class II: Ecym_4569.
(4) D-Fructose 1,6-bisphosphate => D-Fructose 6-phosphate. D-Fructose 1,6-bisphosphate + H2O <=> D-Fructose 6-phosphate + Orthophosphate (R00762, EC 3.1.3.11). Catalysed by fructose-1,6-bisphosphatase I: Ecym_2774.

Further reactions:
Glycine => L-Serine. 5,10-Methylenetetrahydrofolate + Glycine + H2O <=> Tetrahydrofolate + L-Serine (R00945, EC 2.1.2.1). Catalysed by glycine hydroxymethyltransferase: Ecym_1505, Ecym_6310.
2-Phospho-D-glycerate <=> Phosphoenolpyruvate. 2-Phospho-D-glycerate <=> Phosphoenolpyruvate + H2O (R00658, EC 4.2.1.11). Catalysed by enolase 1/2/3: Ecym_5102.
Acetate <=> Acetyl-CoA. ATP + Acetate + CoA <=> AMP + Diphosphate + Acetyl-CoA (R00235, EC 6.2.1.1). Catalysed by acetyl-CoA synthetase: Ecym_4207, Ecym_5013.
D-Fructose 6-phosphate => D-Fructose 1,6-bisphosphate. ATP + D-Fructose 6-phosphate <=> ADP + D-Fructose 1,6-bisphosphate (R00756, EC 2.7.1.11). Catalysed by 6-phosphofructokinase 1: Ecym_2114, Ecym_3522.
L-Serine => 5,10-Methylenetetrahydromethanopterin. L-Serine + 5,6,7,8-Tetrahydromethanopterin <=> 5,10-Methylenetetrahydromethanopterin + Glycine + H2O (R09099, EC 2.1.2.1). Catalysed by glycine hydroxymethyltransferase: Ecym_1505, Ecym_6310.
2-Phospho-D-glycerate <=> 3-Phospho-D-glycerate (R01518, EC 5.4.2.11). Catalysed by 2,3-bisphosphoglycerate-dependent phosphoglycerate mutase: Ecym_5246, Ecym_8244.
S-(Hydroxymethyl)glutathione => S-Formylglutathione. S-(Hydroxymethyl)glutathione + NAD+ <=> S-Formylglutathione + NADH + H+ (R06983, EC 1.1.1.284). Catalysed by S-(hydroxymethyl)glutathione dehydrogenase / alcohol dehydrogenase: Ecym_4723.
S-Formylglutathione => Formate. S-Formylglutathione + H2O <=> Formate + Glutathione (R00527, EC 3.1.2.12). Catalysed by S-formylglutathione hydrolase: Ecym_6278.

Modules complete in this genome:
Serine biosynthesis, glycerate-3P => serine (M00020)
